Organism: Natronorubrum bangense JCM 10635. Proteins placed by automatic annotation (unreviewed entries).

Sub-pathway: FMN from riboflavin (CTP route)
Step 1 of 1: CTP-dependent riboflavin kinase (EC 2.7.1.161). Genes: ribK (C494_01911, L9WRK5)
  riboflavin + CTP = CDP + FMN + H(+) [RHEA:25021]

Pathway: FMN biosynthesis (cofactor biosynthesis) in Natronorubrum bangense JCM 10635.
